Metabolism of fat-soluble vitamins

Organism: Mus musculus
Source: Reactome R-MMU-6806667; GO: fat-soluble vitamin biosynthetic process (GO:0042362)

Inferred computationally, by protein orthology, from the curated human pathway; names of forms and residue numbers follow that pathway's proteins.

PMID: 16011460, 15951480, 22516726

Parent pathway: Metabolism of vitamins and cofactors
Sub-pathways:
- Metabolism of vitamin K
- Vitamin E transport
- Retinoid metabolism and transport

Members (sub-pathways included) (51): Agrn, Akr1b10, Akr1c12, Akr1c13, Akr1c14, Akr1c18, Akr1c19, Akr1c20, Akr1c21, Akr1c6, Akr1cl, Apoa1, Apoa2, Apoa4, Apob, Apoc2, Apoc3, Apoe, Apom, Bco1, Bco2, Clps, Gpc1, Gpc2, Gpc3, Gpc4, Gpc5, Gpc6, Gpihbp1, Lpl, Lrat, Lrp1, Lrp10, Lrp12, Lrp2, Lrp8, Plb1, Pnlip, Rbp1, Rbp2, Rbp4, Rdh11, Sdc1, Sdc2, Sdc3, Sdc4, Ttpa, Ttr, Ubiad1, Vkorc1, Vkorc1l1